Organism: Capsella grandiflora
Source: CgrandifloraCyc enzyme list, placed on PMN pathways by enzyme name (computationally predicted pathway/genome database)

Reaction steps:
1. L-serine + acetyl-CoA => O-acetyl-L-serine + coenzyme A (EC 2.3.1.30)
   enzyme: serine acetyltransferase, encoded by Cagra.5641s0074, Cagra.2350s0107, Cagra.1891s0022, Cagra.4138s0013
2. O-acetyl-L-serine + hydrogen sulfide => L-cysteine + acetate + H+ (EC 2.5.1.47)
   enzyme: O-acetylserine sulfhydrylase, encoded by Cagra.1517s0003, Cagra.3373s0009, Cagra.0910s0001, Cagra.0910s0002, Cagra.5323s0005, Cagra.2179s0003, Cagra.2098s0025, Cagra.3527s0072, Cagra.2641s0007

Genes (13): Cagra.5641s0074, Cagra.2350s0107, Cagra.1891s0022, Cagra.4138s0013, Cagra.1517s0003, Cagra.3373s0009, Cagra.0910s0001, Cagra.0910s0002, Cagra.5323s0005, Cagra.2179s0003, Cagra.2098s0025, Cagra.3527s0072, Cagra.2641s0007

Pathway name: L-cysteine biosynthesis I

Identifier: CYSTSYN-PWY
Pathway class: L-cysteine Biosynthesis
Linked pathways: L-cysteine -> L-methionine biosynthesis I; L-serine -> L-serine biosynthesis I
Evidence in the reference record: experimental

Summary (from the reference record of this pathway):
Cysteine biosynthesis represents the final step of sulfate assimilatory reduction and the sole entry point of reduced sulfur into an organic form in plants. Serine provides the amino acid backbone for cysteine synthesis which proceeds via the acetyl-activated intermediate O-acetylserine. Cysteine is not only a protein constituent, but a substrate for methionine biosynthesis, and a precursor for the synthesis of essential molecules such as glutathione, thiamine, biotin and coenzyme A. Both enzymes and the whole pathway occur in plastids, cytosol, and mitochondria. There are possible cross-talk and compensation of cysteine biosynthesis among the three subcellular locations[PMID 17293560]. Regulation mechanisms (reviewed in[PMID 16386330]): SAT activity limits the rate of cysteine formation. The cytosolic SAT isoforms are feedback inhibited by cysteine. In addition, SAT activity is regulated via the cysteine synthase complex (CSC) which consists of a dimmer of homotrimer SAT and a homodimer OAS-TL. By forming the complex, SAT becomes active whereas OAS-TL becomes inactive. When sulfide is in limited supply and OAS accumulates, it triggers the dissociation of the CSC complex. Thus SAT becomes inactive and consequently the consumption of serine and acetyl-CoA stops. The Arabidopsis genome contains five SAT genes and nine OAS-TL genes. SAT1, 3 and 5 are the predominantly expressed isoforms. The high Km of SAT2 and 4 suggests these two isoforms not likely important for cysteine biosynthesis in vivo[PMID 15579666]. OAS-TL A1, B and C are the three most expressed OAS-TL genes and the activities of the three isoforms have been characterized[PMID 10940562].
